Organism: Pelodictyon phaeoclathratiforme BU-1. Proteins placed by automatic annotation (unreviewed entries).

Member: molybdopterin molybdotransferase (EC 2.10.1.1). Genes: Ppha_1330 (B4SHC8)
  adenylyl-molybdopterin + molybdate = Mo-molybdopterin + AMP + H(+) [RHEA:35047]
Member: GTP 3',8-cyclase (EC 4.1.99.22). Genes: Ppha_1339 (B4SHD6)
  GTP + AH2 + S-adenosyl-L-methionine = (8S)-3',8-cyclo-7,8-dihydroguanosine 5'-triphosphate + 5'-deoxyadenosine + L-methionine + A + H(+) [RHEA:49576]
Member: cyclic pyranopterin monophosphate synthase (EC 4.6.1.17); molybdopterin adenylyltransferase (EC 2.7.7.75). Genes: moaC (Ppha_1329, B4SHC7)
  (8S)-3',8-cyclo-7,8-dihydroguanosine 5'-triphosphate = cyclic pyranopterin phosphate + diphosphate [RHEA:49580]
  molybdopterin + ATP + H(+) = adenylyl-molybdopterin + diphosphate [RHEA:31331]

Pathway: molybdopterin biosynthesis (cofactor biosynthesis) in Pelodictyon phaeoclathratiforme BU-1.
